A KEGG organism pathway
Organism: Chitinophaga pendula (Prokaryotes > Bacteria > Bacteroidota > Chitinophaga)
Genes are placed on KEGG's reference pathway by orthology. The organism may not use every step.
Only part of this genome's gene assignments is listed here.

## Reactions
  Daidzin => Daidzein. Daidzin + H2O <=> Daidzein + beta-D-Glucose (R13051, EC 3.2.1.21). Catalysed by beta-glucosidase: bglX (KTO58_17980); beta-glucosidase: KTO58_17860.
  Genistin => Genistein. Genistin + H2O <=> Genistein + beta-D-Glucose (R13052, EC 3.2.1.21). Catalysed by beta-glucosidase: bglX; beta-glucosidase: KTO58_17860.
  Rutin => Isoquercitrin. Rutin + H2O <=> Isoquercitrin + beta-L-Rhamnose (R13063, EC 3.2.1.40). Catalysed by alpha-L-rhamnosidase: KTO58_12525.
  Isoquercitrin => Quercetin. Isoquercitrin + H2O <=> Quercetin + beta-D-Glucose (R13065, EC 3.2.1.21). Catalysed by beta-glucosidase: bglX; beta-glucosidase: KTO58_17860.
  Naringin => Naringenin 7-O-beta-D-glucoside. Naringin + H2O <=> Naringenin 7-O-beta-D-glucoside + beta-L-Rhamnose (R13064, EC 3.2.1.40). Catalysed by alpha-L-rhamnosidase: KTO58_12525.
  Naringenin 7-O-beta-D-glucoside => Naringenin. Naringenin 7-O-beta-D-glucoside + H2O <=> Naringenin + beta-D-Glucose (R13081, EC 3.2.1.21). Catalysed by beta-glucosidase: bglX; beta-glucosidase: KTO58_17860.

Name of this pathway: Degradation of flavonoids - Chitinophaga pendula
KEGG pathway chf00946
Class: Metabolism > Biosynthesis of other secondary metabolites
